EMBL GEMs Sandarakinorhabdus limnophila DSM 17366: Valine, leucine and isoleucine degradation
Organism: Sandarakinorhabdus limnophila DSM 17366
4 reactions and 3 genes.
The model file names no subsystems; reactions are grouped by the subsystem or pathway that their identifiers have in BiGG, VMH, KEGG or MetaCyc, so a group may be only a fragment of its pathway.

1. 3-hydroxyacyl-CoA dehydratase (3-hydroxyisobutyryl-CoA) (mitochondria), EC 4.2.1.17
   H2O + 2-Methylprop-2-enoyl-CoA => (S)-3-Hydroxyisobutyryl-CoA  (cytosol)

2. 2 Methylprop 2 enoyl CoA  2 Methylbut 2 enoyl CoA, EC 4.2.1.17
   H2O + Trans-2-Methylbut-2-enoyl-CoA <=> (S)-3-Hydroxy-2-methylbutyryl-CoA  (cytosol)
   Genes: G566_RS0100910

3. 3 hydroxyacyl CoA dehydrogenase  2 Methylacetoacetyl CoA, EC 1.1.1.35
   NAD+ + (S)-3-Hydroxy-2-methylbutyryl-CoA <=> H+ + NADH + 2-Methyl-3-acetoacetyl-CoA  (cytosol)

4. 2-Methylacetyl-CoA thiolase, EC 2.3.1.9
   CoA + 2-Methyl-3-acetoacetyl-CoA => Acetyl-CoA + Propanoyl-CoA  (cytosol)
   Genes: G566_RS0105650 or G566_RS0112480

Genes: G566_RS0100910, G566_RS0105650, G566_RS0112480